# Polyketide sugar unit biosynthesis - Thalassomonas viridans
KEGG pathway tvd00523
Organism: Thalassomonas viridans (Prokaryotes > Bacteria > other Gammaproteobacteria > Thalassomonas)
Derived from the reference map by orthology, which does not show that the pathway is active here.
Class: Metabolism > Metabolism of terpenoids and polyketides

[dTDP-L-Rha biosynthesis, Glc-1P => dTDP-L-Rha (module M00793, partly present)]
1) D-Glucose 1-phosphate => dTDP-glucose. dTTP + D-Glucose 1-phosphate <=> Diphosphate + dTDP-glucose (R02328, EC 2.7.7.24). Catalysed by glucose-1-phosphate thymidylyltransferase: rfbA (SG34_028620).
2) dTDP-glucose => dTDP-4-oxo-6-deoxy-D-glucose. dTDP-glucose <=> dTDP-4-oxo-6-deoxy-D-glucose + H2O (R06513, EC 4.2.1.46). Catalysed by dTDP-glucose 4,6-dehydratase: rfbB (SG34_028615).
3) dTDP-4-oxo-6-deoxy-D-glucose => dTDP-4-dehydro-beta-L-rhamnose. Reaction R06514. No gene is listed for this step.
4) dTDP-4-dehydro-beta-L-rhamnose => dTDP-L-rhamnose. Reaction R02777. No gene is listed for this step.
